Phospholipid metabolism in Jonesia denitrificans DSM 20603

Class: Lipid metabolism. Proteins placed by automatic annotation (unreviewed entries).

Other members. Genes: Jden_1035 (C7R3F5), Jden_1306 (C7R4A5)
